Organism: Emergomyces africanus. Proteins placed by automatic annotation (unreviewed entries).

Sub-pathway: (S)-tetrahydrodipicolinate from L-aspartate
Step 2 of 4: aspartate-semialdehyde dehydrogenase (EC 1.2.1.11). Genes: ACJ72_05418 (A0A1B7NU35)
  L-aspartate 4-semialdehyde + phosphate + NADP(+) = 4-phospho-L-aspartate + NADPH + H(+) [RHEA:24284]

Sub-pathway: LL-2,6-diaminopimelate from (S)-tetrahydrodipicolinate (succinylase route)
Step 3 of 3: succinyl-diaminopimelate desuccinylase (EC 3.5.1.18). Genes: ACJ72_01816 (A0A1B7P465)
  N-succinyl-(2S,6S)-2,6-diaminopimelate + H2O = (2S,6S)-2,6-diaminopimelate + succinate [RHEA:22608]

Pathway: L-lysine biosynthesis via DAP pathway (amino-acid biosynthesis) in Emergomyces africanus.
